Organism: Solanum tuberosum
Source: MapMan bin assignment (Mercator4 v7, UniTato)

Genes assigned to this bin (3):
- Soltu.DM.03G017830
- Soltu.DM.05G021770
- Soltu.DM.05G023560

MapMan bin: 14 > 1 > 4 > 5
Identifier: 14.1.4.5
Parent bin: RNA biosynthesis > DNA-dependent RNA polymerase complexes > RNA polymerase IV complex
